MapMan bin: DNA damage response > nucleotide excision repair (NER)
Species: Trifolium pratense
Database: MapMan bin assignment (PLAZA 5.0)
Identifier: 14.6
Parent bin: DNA damage response
Child terms with annotated genes: DNA damage response > nucleotide excision repair (NER) > global genome nucleotide excision repair (GG-NER) (5); DNA damage response > nucleotide excision repair (NER) > transcription-coupled nucleotide excision repair (TC-NER) (6); DNA damage response > nucleotide excision repair (NER) > multi-functional TFIIh complex (13); DNA damage response > nucleotide excision repair (NER) > XPF-ERCC1 DNA repair endonuclease complex (3); DNA damage response > nucleotide excision repair (NER) > DNA repair endonuclease (XPG) (1)

DNA damage response > nucleotide excision repair (NER) > global genome nucleotide excision repair (GG-NER) (5):
- TPR.G2322
- TPR.G24339
- TPR.G5774
- TPR.G6260
- TPR.G8261

DNA damage response > nucleotide excision repair (NER) > transcription-coupled nucleotide excision repair (TC-NER) (6):
TPR.G4682, TPR.G13307, TPR.G25886, TPR.G5864, TPR.G19822, TPR.G33723

DNA damage response > nucleotide excision repair (NER) > multi-functional TFIIh complex (13):
- TPR.G12033
- TPR.G12826
- TPR.G13386
- TPR.G14135
- TPR.G16093
- TPR.G22790
- TPR.G24041
- TPR.G33074
- TPR.G36709
- TPR.G38364
- TPR.G40310
- TPR.G6101
- TPR.G6102

DNA damage response > nucleotide excision repair (NER) > XPF-ERCC1 DNA repair endonuclease complex (3):
- TPR.G22794
- TPR.G31429
- TPR.G7405

DNA damage response > nucleotide excision repair (NER) > DNA repair endonuclease (XPG) (1):
- TPR.G30816
